Cyanoamino acid metabolism - Snodgrassella communis
KEGG pathway scom00460
Organism: Snodgrassella communis (Prokaryotes > Bacteria > Betaproteobacteria > Snodgrassella)
Projected from a reference pathway through KEGG orthologs, so not all of it need apply to this organism.
Only part of this genome's gene assignments is listed here.
Class: Metabolism > Metabolism of other amino acids

Reactions
* L-Asparagine => L-Aspartate. L-Asparagine + H2O <=> L-Aspartate + Ammonia (R00485, EC 3.5.1.1). Catalysed by L-asparaginase: PYG29_08330.
* Glycine <=> L-Serine. 5,10-Methylenetetrahydrofolate + Glycine + H2O <=> Tetrahydrofolate + L-Serine (R00945, EC 2.1.2.1). Catalysed by glycine hydroxymethyltransferase: PYG29_09330.
